Organism: Lonicera japonica
Source: MapMan bin assignment (PLAZA 5.0)

Genes assigned to this bin (1):
- Lj1P1157T27

MapMan bin: RNA processing > pre-mRNA splicing > spliceosome assembly and disassembly > RNA helicase activities > RNA helicase (Prp5)
Identifier: 16.2.7.1.2
Parent bin: RNA processing > pre-mRNA splicing > spliceosome assembly and disassembly > RNA helicase activities
